Organism: Oceanihabitans sediminis. Proteins placed by automatic annotation (unreviewed entries).

Sub-pathway: UMP from uridine
Step 1 of 1: uridine/cytidine kinase (EC 2.7.1.48). Genes: DU428_10485 (A0A368P3X9)
  uridine + ATP = UMP + ADP + H(+) [RHEA:16825]
  cytidine + ATP = CMP + ADP + H(+) [RHEA:24674]

Pathway: UMP biosynthesis via salvage pathway (pyrimidine metabolism) in Oceanihabitans sediminis.
